Organism: Marchantia polymorpha
Source: MapMan bin assignment (PLAZA 5.0)

Genes assigned to this bin (1):
- Mapoly0061s0118

MapMan bin: Photosynthesis > photophosphorylation > photosystem I > PS-I complex > component PsaE
Identifier: 1.1.4.2.5
Parent bin: Photosynthesis > photophosphorylation > photosystem I > PS-I complex
